Pathway: Viral life cycle - HIV-1 - Aeromonas rivuli
KEGG pathway ariv03250
Organism: Aeromonas rivuli (Prokaryotes > Bacteria > other Gammaproteobacteria > Aeromonas)
The steps and any description are KEGG's general ones. This genome's genes are matched to them by orthology.
Class: Genetic Information Processing > Information processing in viruses

[Genes]
* KYK33_15075: peptidylprolyl isomerase [K03767; EC 5.2.1.8]
